LPS core biosynthesis in Nitrosococcus wardiae

Class: Bacterial outer membrane biogenesis. Proteins placed by automatic annotation (unreviewed entries).

Member: D-glycero-beta-D-manno-heptose 1-phosphate adenylyltransferase (EC 2.7.7.70); D-glycero-beta-D-manno-heptose-7-phosphate kinase (EC 2.7.1.167). Genes: hldE (E3U44_06700, A0A4P7BY22)
  D-glycero-beta-D-manno-heptose 1-phosphate + ATP + H(+) = ADP-D-glycero-beta-D-manno-heptose + diphosphate [RHEA:27465]
  D-glycero-beta-D-manno-heptose 7-phosphate + ATP = D-glycero-beta-D-manno-heptose 1,7-bisphosphate + ADP + H(+) [RHEA:27473]
Member: lipid IVA 3-deoxy-D-manno-octulosonic acid transferase (EC 2.4.99.12). Genes: E3U44_06690 (A0A4V1AVT2)
  lipid IVA (E. coli) + CMP-3-deoxy-beta-D-manno-octulosonate = alpha-Kdo-(2->6)-lipid IVA (E. coli) + CMP + H(+) [RHEA:28066]
